One subsystem of AGORA2 Treponema denticola AL 2, a genome-scale metabolic model of Treponema denticola AL 2, version 2.01: 5 reactions and 5 genes.

1. Glyoxylate Oxidase
   glyoxylate + H2O + NAD+ -> 2 H+ + NADH + oxalate(2-)  (cytosol)
   Genes: HMPREF9730_RS09540

2. Phosphoglycolate Phosphatase, EC 3.1.3.18
   2-phosphonatoglycolate(3-) + H2O -> glycolate + phosphate  (cytosol)
   Genes: HMPREF9730_RS08580

3. L(+)-tartrate dehydratase, EC 4.2.1.32
   L-tartrate -> H2O + Oxaloacetate  (cytosol)
   Genes: HMPREF9730_RS01380 or HMPREF9730_RS01385

4. tartronate semialdehyde reductase irreversible
   2-Hydroxy-3-oxopropanoate + H+ + NADH -> D-glycerate + NAD+  (cytosol)
   Genes: HMPREF9730_RS03630

5. tartronate semialdehyde reductase, NADP, EC 1.1.1.60
   2-Hydroxy-3-oxopropanoate + H+ + NADPH <-> D-glycerate + NADP+  (cytosol)
   Genes: HMPREF9730_RS03630

Genes: HMPREF9730_RS09540, HMPREF9730_RS08580, HMPREF9730_RS01380, HMPREF9730_RS01385, HMPREF9730_RS03630

Subsystem: Glyoxylate and dicarboxylate metabolism